L-threonine degradation via oxydo-reductase pathway in Chania multitudinisentens RB-25

Class: Amino-acid degradation. Proteins placed by automatic annotation (unreviewed entries).

Sub-pathway: glycine from L-threonine
Step 1 of 2: L-threonine 3-dehydrogenase (EC 1.1.1.103). Genes: tdh (Z042_11465, W0L8V7)
  L-threonine + NAD(+) = (2S)-2-amino-3-oxobutanoate + NADH + H(+) [RHEA:13161]
Step 2 of 2: glycine C-acetyltransferase (EC 2.3.1.29). Genes: kbl (Z042_11470, W0LD22)
  glycine + acetyl-CoA = (2S)-2-amino-3-oxobutanoate + CoA [RHEA:20736]
